Regulon: DCAR_012531 targets
Species: Daucus carota
Database: PlantRegMap
Method: promoter scan with the factor's binding motif, no further support

Genes with the motif in their promoter (853):
DCAR_021270 DCAR_004827 DCAR_011851 DCAR_016692 DCAR_011949 DCAR_030486 DCAR_021084 DCAR_030134 DCAR_004207 DCAR_023062 DCAR_027000 DCAR_020162 DCAR_010178 DCAR_010018 DCAR_018595 DCAR_019154 DCAR_012314 DCAR_001546 DCAR_009232 DCAR_018417 DCAR_014029 DCAR_023598 DCAR_019242 DCAR_011935 DCAR_015220
DCAR_012264 DCAR_015959 DCAR_002489 DCAR_025856 DCAR_023674 DCAR_017706 DCAR_010739 DCAR_020576 DCAR_030694 DCAR_013263 DCAR_017573 DCAR_009951 DCAR_014757 DCAR_014788 DCAR_026058 DCAR_014271 DCAR_022035 DCAR_004763 DCAR_004176 DCAR_012830 DCAR_007328 DCAR_004735 DCAR_019483 DCAR_012366 DCAR_021599
DCAR_024906 DCAR_013683 DCAR_022889 DCAR_009233 DCAR_013009 DCAR_009307 DCAR_027062 DCAR_010822 DCAR_010033 DCAR_016736 DCAR_014175 DCAR_003532 DCAR_020513 DCAR_002112 DCAR_025202 DCAR_026795 DCAR_022952 DCAR_001728 DCAR_018916 DCAR_017367 DCAR_030270 DCAR_029126 DCAR_023312 DCAR_029075 DCAR_003316
DCAR_017810 DCAR_001665 DCAR_027511 DCAR_010909 DCAR_028716 DCAR_009728 DCAR_019547 DCAR_031328 DCAR_012402 DCAR_022352 DCAR_000693 DCAR_013236 DCAR_000747 DCAR_026167 DCAR_014122 DCAR_018191 DCAR_005311 DCAR_001220 DCAR_016760 DCAR_008157 DCAR_029080 DCAR_010395 DCAR_006507 DCAR_016671 DCAR_009278
DCAR_013076 DCAR_006392 DCAR_012692 DCAR_025462 DCAR_012788 DCAR_017610 DCAR_017915 DCAR_011963 DCAR_024923 DCAR_003390 DCAR_014356 DCAR_002941 DCAR_013507 DCAR_021745 DCAR_017225 DCAR_015370 DCAR_011096 DCAR_020400 DCAR_016495 DCAR_005255 DCAR_016345 DCAR_012765 DCAR_030617 DCAR_026209 DCAR_015669
DCAR_023645 DCAR_030051 DCAR_015410 DCAR_004290 DCAR_026161 DCAR_002196 DCAR_003057 DCAR_009258 DCAR_010206 DCAR_031544 DCAR_019778 DCAR_026249 DCAR_017654 DCAR_019903 DCAR_028272 DCAR_027267 DCAR_021785 DCAR_023615 DCAR_026458 DCAR_001101 DCAR_011625 DCAR_000724 DCAR_010545 DCAR_031640 DCAR_001902
DCAR_026989 DCAR_014208 DCAR_010512 DCAR_028483 DCAR_023992 DCAR_030598 DCAR_028178 DCAR_024476 DCAR_020741 DCAR_008312 DCAR_028721 DCAR_030033 DCAR_006697 DCAR_020629 DCAR_020002 DCAR_007782 DCAR_005321 DCAR_013648 DCAR_012211 DCAR_016209 DCAR_012922 DCAR_014117 DCAR_005699 DCAR_020613 DCAR_009292
DCAR_015650 DCAR_022641 DCAR_002006 DCAR_024816 DCAR_020550 DCAR_007704 DCAR_013394 DCAR_027056 DCAR_027495 DCAR_027064 DCAR_030837 DCAR_003033 DCAR_002053 DCAR_007004 DCAR_002408 DCAR_012486 DCAR_018317 DCAR_007415 DCAR_014888 DCAR_019576 DCAR_012694 DCAR_004674 DCAR_028645 DCAR_000641 DCAR_026712
DCAR_028446 DCAR_019303 DCAR_022732 DCAR_019923 DCAR_014323 DCAR_015546 DCAR_008841 DCAR_020697 DCAR_017806 DCAR_016698 DCAR_027644 DCAR_020590 DCAR_021969 DCAR_002130 DCAR_012510 DCAR_027149 DCAR_021434 DCAR_007363 DCAR_026145 DCAR_009789 DCAR_024248 DCAR_002622 DCAR_017011 DCAR_002861 DCAR_007623
DCAR_016891 DCAR_027748 DCAR_007789 DCAR_029026 DCAR_027974 DCAR_009759 DCAR_015980 DCAR_024899 DCAR_001830 DCAR_024301 DCAR_001610 DCAR_026166 DCAR_005158 DCAR_027732 DCAR_015099 DCAR_023906 DCAR_029694 DCAR_024986 DCAR_006170 DCAR_002279 DCAR_023244 DCAR_003507 DCAR_023362 DCAR_021128 DCAR_018842
DCAR_012533 DCAR_015957 DCAR_009057 DCAR_012410 DCAR_014134 DCAR_007688 DCAR_000091 DCAR_011166 DCAR_005019 DCAR_015155 DCAR_012459 DCAR_005296 DCAR_015804 DCAR_000671 DCAR_017341 DCAR_021994 DCAR_020269 DCAR_007416 DCAR_026999 DCAR_011020 DCAR_031245 DCAR_000790 DCAR_019166 DCAR_006342 DCAR_029611
DCAR_026395 DCAR_024345 DCAR_010393 DCAR_004578 DCAR_013168 DCAR_003722 DCAR_018554 DCAR_017770 DCAR_000822 DCAR_012654 DCAR_028746 DCAR_013437 DCAR_028996 DCAR_009204 DCAR_005237 DCAR_032220 DCAR_023990 DCAR_002963 DCAR_005394 DCAR_025302 DCAR_008468 DCAR_022301 DCAR_024154 DCAR_010155 DCAR_021775
DCAR_018777 DCAR_021330 DCAR_025131 DCAR_027047 DCAR_009859 DCAR_025281 DCAR_011826 DCAR_013144 DCAR_010764 DCAR_032171 DCAR_001643 DCAR_011311 DCAR_026001 DCAR_018494 DCAR_002192 DCAR_004955 DCAR_008774 DCAR_002108 DCAR_022729 DCAR_009648 DCAR_009675 DCAR_009215 DCAR_009216 DCAR_007037 DCAR_030993
DCAR_026059 DCAR_005265 DCAR_028794 DCAR_017357 DCAR_010970 DCAR_019360 DCAR_029076 DCAR_016905 DCAR_018948 DCAR_000668 DCAR_017713 DCAR_009058 DCAR_002836 DCAR_031547 DCAR_026478 DCAR_013746 DCAR_025194 DCAR_019382 DCAR_026063 DCAR_022585 DCAR_023658 DCAR_012860 DCAR_009237 DCAR_006671 DCAR_018570
DCAR_032349 DCAR_029784 DCAR_025976 DCAR_011423 DCAR_009365 DCAR_024480 DCAR_021495 DCAR_019313 DCAR_019757 DCAR_026485 DCAR_004528 DCAR_002455 DCAR_006782 DCAR_020075 DCAR_021062 DCAR_022276 DCAR_012842 DCAR_011440 DCAR_031163 DCAR_002509 DCAR_004609 DCAR_003590 DCAR_010542 DCAR_004740 DCAR_014724
DCAR_013012 DCAR_032234 DCAR_019814 DCAR_010922 DCAR_027311 DCAR_031750 DCAR_015659 DCAR_027114 DCAR_020497 DCAR_028910 DCAR_031249 DCAR_023662 DCAR_030888 DCAR_001987 DCAR_015229 DCAR_018162 DCAR_011482 DCAR_032096 DCAR_012035 DCAR_005580 DCAR_009695 DCAR_023438 DCAR_009022 DCAR_013379 DCAR_014578
DCAR_030253 DCAR_008830 DCAR_001233 DCAR_013529 DCAR_032470 DCAR_025739 DCAR_010334 DCAR_002844 DCAR_013670 DCAR_000661 DCAR_019432 DCAR_005283 DCAR_006647 DCAR_029762 DCAR_011039 DCAR_028537 DCAR_013901 DCAR_012955 DCAR_004283 DCAR_022546 DCAR_014124 DCAR_019099 DCAR_028436 DCAR_010695 DCAR_012394
DCAR_028641 DCAR_001159 DCAR_018750 DCAR_024254 DCAR_032107 DCAR_015040 DCAR_011342 DCAR_031742 DCAR_009871 DCAR_021253 DCAR_009065 DCAR_017796 DCAR_014121 DCAR_003274 DCAR_012018 DCAR_014723 DCAR_004340 DCAR_014201 DCAR_008951 DCAR_014982 DCAR_012032 DCAR_027678 DCAR_007099 DCAR_030702 DCAR_022602
DCAR_010135 DCAR_021142 DCAR_016900 DCAR_008733 DCAR_028703 DCAR_024971 DCAR_026669 DCAR_019707 DCAR_017911 DCAR_024300 DCAR_028276 DCAR_001424 DCAR_015711 DCAR_023048 DCAR_032257 DCAR_004471 DCAR_020702 DCAR_018132 DCAR_014930 DCAR_027784 DCAR_010391 DCAR_032092 DCAR_005241 DCAR_013791 DCAR_029773
DCAR_015960 DCAR_031673 DCAR_022413 DCAR_022302 DCAR_010892 DCAR_029812 DCAR_004727 DCAR_025306 DCAR_028702 DCAR_015642 DCAR_013156 DCAR_021182 DCAR_014612 DCAR_008551 DCAR_007647 DCAR_018118 DCAR_007788 DCAR_006835 DCAR_029427 DCAR_018875 DCAR_021280 DCAR_015615 DCAR_029491 DCAR_029123 DCAR_012812
DCAR_019839 DCAR_031583 DCAR_028583 DCAR_029476 DCAR_027088 DCAR_019491 DCAR_001864 DCAR_026418 DCAR_008395 DCAR_023533 DCAR_015006 DCAR_004127 DCAR_016609 DCAR_020083 DCAR_002475 DCAR_019721 DCAR_023597 DCAR_000309 DCAR_014654 DCAR_003469 DCAR_019000 DCAR_015935 DCAR_016433 DCAR_027725 DCAR_022229
DCAR_023599 DCAR_004767 DCAR_011078 DCAR_013763 DCAR_014917 DCAR_003478 DCAR_029896 DCAR_021101 DCAR_002693 DCAR_029692 DCAR_002660 DCAR_022269 DCAR_022529 DCAR_013132 DCAR_030934 DCAR_020208 DCAR_013062 DCAR_011896 DCAR_017769 DCAR_019843 DCAR_009081 DCAR_031739 DCAR_021082 DCAR_030972 DCAR_019302
DCAR_002710 DCAR_007283 DCAR_003594 DCAR_002490 DCAR_002953 DCAR_027702 DCAR_030496 DCAR_002493 DCAR_026168 DCAR_021561 DCAR_024796 DCAR_008758 DCAR_026380 DCAR_003086 DCAR_006811 DCAR_008900 DCAR_013704 DCAR_009286 DCAR_021662 DCAR_024912 DCAR_016590 DCAR_030686 DCAR_019423 DCAR_030937 DCAR_004947
DCAR_026508 DCAR_030110 DCAR_010871 DCAR_027245 DCAR_010197 DCAR_013687 DCAR_011703 DCAR_030219 DCAR_023028 DCAR_020997 DCAR_006185 DCAR_008941 DCAR_026387 DCAR_018883 DCAR_029570 DCAR_014209 DCAR_002589 DCAR_012883 DCAR_028425 DCAR_007600 DCAR_029248 DCAR_004893 DCAR_015764 DCAR_008244 DCAR_009011
DCAR_019677 DCAR_019310 DCAR_019756 DCAR_001586 DCAR_001602 DCAR_024584 DCAR_030069 DCAR_006039 DCAR_006777 DCAR_028440 DCAR_020439 DCAR_007562 DCAR_028881 DCAR_024961 DCAR_005208 DCAR_028789 DCAR_016677 DCAR_024991 DCAR_016303 DCAR_007219 DCAR_026975 DCAR_018304 DCAR_007047 DCAR_022280 DCAR_020363
DCAR_022794 DCAR_007338 DCAR_027029 DCAR_026375 DCAR_002837 DCAR_025906 DCAR_021944 DCAR_001956 DCAR_026566 DCAR_009382 DCAR_010870 DCAR_006909 DCAR_021251 DCAR_026633 DCAR_015479 DCAR_014777 DCAR_014433 DCAR_016825 DCAR_017459 DCAR_031301 DCAR_024316 DCAR_026833 DCAR_003740 DCAR_024042 DCAR_022746
DCAR_026060 DCAR_007057 DCAR_008781 DCAR_005635 DCAR_014632 DCAR_019151 DCAR_018692 DCAR_012451 DCAR_016370 DCAR_007961 DCAR_028755 DCAR_014637 DCAR_002330 DCAR_026372 DCAR_006950 DCAR_017655 DCAR_007402 DCAR_000590 DCAR_014947 DCAR_001432 DCAR_000765 DCAR_013373 DCAR_008377 DCAR_023512 DCAR_011995
DCAR_017798 DCAR_014665 DCAR_030894 DCAR_025199 DCAR_004593 DCAR_007358 DCAR_007103 DCAR_025752 DCAR_027262 DCAR_003448 DCAR_025332 DCAR_005854 DCAR_003223 DCAR_001125 DCAR_027466 DCAR_023872 DCAR_014827 DCAR_024927 DCAR_008052 DCAR_017749 DCAR_028108 DCAR_008449 DCAR_019605 DCAR_028213 DCAR_004698
DCAR_031494 DCAR_027697 DCAR_001323 DCAR_014604 DCAR_004570 DCAR_004381 DCAR_006743 DCAR_006314 DCAR_011737 DCAR_019999 DCAR_015974 DCAR_022791 DCAR_011771 DCAR_012994 DCAR_032338 DCAR_016414 DCAR_001763 DCAR_008957 DCAR_010731 DCAR_031721 DCAR_002457 DCAR_006258 DCAR_012515 DCAR_015728 DCAR_012532
DCAR_002729 DCAR_000519 DCAR_015219 DCAR_018370 DCAR_000689 DCAR_016801 DCAR_019500 DCAR_006375 DCAR_022593 DCAR_007035 DCAR_020882 DCAR_032455 DCAR_019220 DCAR_026061 DCAR_003157 DCAR_020070 DCAR_019902 DCAR_020081 DCAR_014263 DCAR_012918 DCAR_002594 DCAR_017599 DCAR_010621 DCAR_013765 DCAR_029881
DCAR_016190 DCAR_029981 DCAR_028992 DCAR_017248 DCAR_030915 DCAR_024551 DCAR_007867 DCAR_009952 DCAR_002041 DCAR_013903 DCAR_016470 DCAR_004834 DCAR_007282 DCAR_021415 DCAR_017838 DCAR_014340 DCAR_005131 DCAR_003636 DCAR_025902 DCAR_005856 DCAR_015791 DCAR_016354 DCAR_031420 DCAR_027191 DCAR_001720
DCAR_001578 DCAR_017053 DCAR_008903 DCAR_022695 DCAR_009819 DCAR_032474 DCAR_030532 DCAR_004515 DCAR_002833 DCAR_001651 DCAR_012792 DCAR_024103 DCAR_027696 DCAR_008918 DCAR_012094 DCAR_002030 DCAR_012590 DCAR_009243 DCAR_030817 DCAR_009046 DCAR_026280 DCAR_027956 DCAR_002878 DCAR_013045 DCAR_029425
DCAR_007679 DCAR_004829 DCAR_003014 DCAR_004075 DCAR_020169 DCAR_000223 DCAR_025016 DCAR_005160 DCAR_019685 DCAR_024780 DCAR_025421 DCAR_019495 DCAR_026864 DCAR_000599 DCAR_032237 DCAR_018544 DCAR_004039 DCAR_011596 DCAR_008765 DCAR_010151 DCAR_021348 DCAR_020508 DCAR_009768 DCAR_012458 DCAR_019852
DCAR_013454 DCAR_024442 DCAR_009573 DCAR_007553 DCAR_012832 DCAR_026360 DCAR_028473 DCAR_015626 DCAR_021883 DCAR_029500 DCAR_012089 DCAR_029293 DCAR_011915 DCAR_028263 DCAR_025492 DCAR_006596 DCAR_016341 DCAR_012210 DCAR_012588 DCAR_029340 DCAR_025324 DCAR_006716 DCAR_019403 DCAR_007648 DCAR_027405
DCAR_030479 DCAR_013949 DCAR_020436
